Organism: Acinetobacter piscicola. Proteins placed by automatic annotation (unreviewed entries).

Sub-pathway: sn-glycerol 3-phosphate from glycerol
Step 1 of 1: glycerol kinase (EC 2.7.1.30). Genes: glpK (G0028_13995, A0A7S7AI86)
  glycerol + ATP = sn-glycerol 3-phosphate + ADP + H(+) [RHEA:21644]

Pathway: glycerol degradation via glycerol kinase pathway (polyol metabolism) in Acinetobacter piscicola.
